UDP-N-acetyl-alpha-D-glucosamine biosynthesis in Leishmania orientalis

Class: Nucleotide-sugar biosynthesis. Proteins placed by automatic annotation (unreviewed entries).

Sub-pathway: N-acetyl-alpha-D-glucosamine 1-phosphate from alpha-D-glucosamine 6-phosphate (route I)
Step 1 of 2: glucosamine-phosphate N-acetyltransferase (EC 2.3.1.4). Genes: LSCM4_04073 (A0A836KQW8)
  D-glucosamine 6-phosphate + acetyl-CoA = N-acetyl-D-glucosamine 6-phosphate + CoA + H(+) [RHEA:10292]

Not placed at a step:
Other members. Genes: LSCM4_07893 (A0A836KSS9)
